Multi-process regulation > calcium-dependent signalling > calcium sensor and kinase (CCaMK)
Coffea canephora, MapMan bin assignment (PLAZA 5.0)

Identifier: 27.7.5
Parent bin: Multi-process regulation > calcium-dependent signalling

Genes assigned to this bin (1):
- Cc08_g09570
